Tyrosine Biosynthesis (PW684587)

Organism: Providencia rustigianii DSM 4541
Category: Metabolic
Propagated by homology from PW000806

Summary:
Tyrosine is one of the amino acid used in protein synthesis. The tyrosine biosynthesis pathways is connected with the chorismate biosynthesis pathway. Chorismate biosynthesis produce the chorismate, which can further be converted to prephenate by T-protein. Combined with cofactor, NAD, prephenate has been further converted to 4-Hydroxyphenylpyruvic acid by T-protein with generated NADH and carbon dioxide. Tyrosine aminotransferase catalyzes 4-Hydroxyphenylpyruvic acid to tyrosine, and also converts glutamic acid to oxoglutaric acid. Tyrosine will be further catalyzed into various molecules such as 2-iminoacetate, p-Cresol, 5'Deoxyadenosine and L-Methionine; or it will be exported from cell via the lysine exporter.

Proteins:
Bifunctional chorismate mutase/prephenate dehydratase; Aminotransferase; GTP 3',8-cyclase

Genes in the diagram:
PROVRUST_04535, PROVRUST_07588, PROVRUST_07970, moaA, PROVRUST_05460

Compounds and other labels in the diagram:
2-iminoacetate; 4-Hydroxyphenylpyruvic acid; 5'-Deoxyadenosine; Carbon dioxide; Chorismate; Hydrogen Ion; L-Glutamic acid; L-Methionine; L-Tyrosine; NAD; NADH; NADP; NADPH; O-Phosphotyrosine; Oxoglutaric acid; p-Cresol; Phosphate; Prephenate; Protein; S-Adenosylmethionine; Water

Reactions among these elements:
1. O-Phosphotyrosine + Water => L-Tyrosine + Phosphate; catalyst: acid phosphatase